Pathway: Biotin metabolism - Fontisphaera persica
KEGG pathway fpes00780
Organism: Fontisphaera persica (Prokaryotes > Bacteria > Verrucomicrobiota > Fontisphaera)
Projected from a reference pathway through KEGG orthologs, so not all of it need apply to this organism.
Class: Metabolism > Metabolism of cofactors and vitamins

Biotin (vitamin H or vitamin B7) is the essential cofactor of biotin-dependent carboxylases, such as pyruvate carboxylase and acetyl-CoA carboxylase. Mammals cannot synthesize biotin, while in bacteria, fungi, and plants it is synthesized from pimelate thioester through different pathways. In E. coli and many organisms, pimelate thioester is derived from malonyl-ACP. The pathway starts with the methylation to malonyl-ACP methyl ester, followed by the fatty acid chain elongation cycle to form pimeloyl-ACP methyl ester, which is then demethylated to form pimeloyl-ACP. Pimeloyl-ACP is converted to biotin through the final four steps in the biotin bicyclic ring assembly, which are conserved among biotin-producing organisms. In B. subtilis, biotin is derived from pimeloyl-ACP formed by oxidative cleavage of long-chain acyl-ACPs. Some bacteria synthesize biotin from pimeloyl-CoA derived from pimelate. Biotin is covalently attached to biotin-dependent carboxylase by biotin protein ligase, also known as holocarboxylase synthase in mammals, to form an active holocarboxylase. After degradation of the biotinylated carboxylase into biocytin, it is further degraded by biotinidase to release free biotin, which is recycled in holocarboxylase synthesis. Biotin is catabolized by beta-oxidation of the valeric acid side chain or oxidation of sulfur in the heterocyclic ring.

Pimeloyl-ACP biosynthesis, BioC-BioH pathway, malonyl-ACP => pimeloyl-ACP (module M00572, partly present)
(1) Malonyl-[acyl-carrier protein] => Malonyl-[acp] methyl ester. Reaction R09543. No gene is listed for this step.
(2) Malonyl-[acp] methyl ester => 3-Ketoglutaryl-[acp] methyl ester. Malonyl-[acp] methyl ester + Malonyl-[acyl-carrier protein] <=> 3-Ketoglutaryl-[acp] methyl ester + CO2 + Acyl-carrier protein (R10115, EC 2.3.1.179). Catalysed by 3-oxoacyl-[acyl-carrier-protein] synthase II: fabF (NXS98_00340), NXS98_09880.
(3) 3-Ketoglutaryl-[acp] methyl ester => 3-Hydroxyglutaryl-[acp] methyl ester. 3-Ketoglutaryl-[acp] methyl ester + NADPH + H+ <=> 3-Hydroxyglutaryl-[acp] methyl ester + NADP+ (R10116, EC 1.1.1.100). Catalysed by 3-oxoacyl-[acyl-carrier protein] reductase: fabG (NXS98_00330), NXS98_09890, NXS98_15640.
(4) 3-Hydroxyglutaryl-[acp] methyl ester => Enoylglutaryl-[acp] methyl ester. 3-Hydroxyglutaryl-[acp] methyl ester <=> Enoylglutaryl-[acp] methyl ester + H2O (R10117, EC 4.2.1.59). Catalysed by 3-hydroxyacyl-[acyl-carrier-protein] dehydratase: NXS98_14015.
(5) Enoylglutaryl-[acp] methyl ester => Glutaryl-[acp] methyl ester. Enoylglutaryl-[acp] methyl ester + NADPH + H+ <=> Glutaryl-[acp] methyl ester + NADP+ (R10118, EC 1.3.1.10). Catalysed by enoyl-[acyl-carrier protein] reductase I: NXS98_17330.
(6) Glutaryl-[acp] methyl ester => 3-Ketopimeloyl-[acp] methyl ester. Glutaryl-[acp] methyl ester + Malonyl-[acyl-carrier protein] <=> 3-Ketopimeloyl-[acp] methyl ester + CO2 + Acyl-carrier protein (R10119, EC 2.3.1.179). Catalysed by 3-oxoacyl-[acyl-carrier-protein] synthase II: fabF, NXS98_09880.
(7) 3-Ketopimeloyl-[acp] methyl ester => 3-Hydroxypimeloyl-[acp] methyl ester. 3-Ketopimeloyl-[acp] methyl ester + NADPH + H+ <=> 3-Hydroxypimeloyl-[acp] methyl ester + NADP+ (R10120, EC 1.1.1.100). Catalysed by 3-oxoacyl-[acyl-carrier protein] reductase: fabG, NXS98_09890, NXS98_15640.
(8) 3-Hydroxypimeloyl-[acp] methyl ester => Enoylpimeloyl-[acp] methyl ester. 3-Hydroxypimeloyl-[acp] methyl ester <=> Enoylpimeloyl-[acp] methyl ester + H2O (R10121, EC 4.2.1.59). Catalysed by 3-hydroxyacyl-[acyl-carrier-protein] dehydratase: NXS98_14015.
(9) Enoylpimeloyl-[acp] methyl ester => Pimeloyl-[acyl-carrier protein] methyl ester. Enoylpimeloyl-[acp] methyl ester + NADPH + H+ <=> Pimeloyl-[acyl-carrier protein] methyl ester + NADP+ (R10122, EC 1.3.1.10). Catalysed by enoyl-[acyl-carrier protein] reductase I: NXS98_17330.
(10) Pimeloyl-[acyl-carrier protein] methyl ester => Pimeloyl-[acyl-carrier protein]. Reaction R09725. No gene is listed for this step.

Biotin biosynthesis, pimeloyl-ACP/CoA => biotin (module M00123, partly present)
(1) Pimeloyl-[acyl-carrier protein] => 8-Amino-7-oxononanoate. Reaction R10124. No gene is listed for this step.
(2) New starting compound: Pimeloyl-CoA => 8-Amino-7-oxononanoate. Reaction R03210. No gene is listed for this step.
(3) 8-Amino-7-oxononanoate => 7,8-Diaminononanoate. S-Adenosyl-L-methionine + 8-Amino-7-oxononanoate <=> S-Adenosyl-4-methylthio-2-oxobutanoate + 7,8-Diaminononanoate (R03231, EC 2.6.1.62). Catalysed by adenosylmethionine---8-amino-7-oxononanoate aminotransferase: bioA (NXS98_12780).
(4) 7,8-Diaminononanoate => Dethiobiotin. ATP + 7,8-Diaminononanoate + CO2 <=> ADP + Orthophosphate + Dethiobiotin (R03182, EC 6.3.3.3). Catalysed by dethiobiotin synthetase: bioD (NXS98_14500).
(5) Dethiobiotin => Biotin. Dethiobiotin + Sulfur donor + 2 S-Adenosyl-L-methionine + 2 e- + 2 H+ <=> Biotin + 2 L-Methionine + 2 5'-Deoxyadenosine (R01078, EC 2.8.1.6). Catalysed by biotin synthase: bioB (NXS98_17670).

Further reactions
- 8-Amino-7-(carboxyamino)nonanoate => Dethiobiotin. 8-Amino-7-(carboxyamino)nonanoate + ATP <=> Dethiobiotin + ADP + Orthophosphate (R12934, EC 6.3.3.3). Catalysed by dethiobiotin synthetase: bioD.
- Biotin => Biotinyl-5'-AMP. ATP + Biotin <=> Diphosphate + Biotinyl-5'-AMP (R01074, EC 6.3.4.15). Catalysed by BirA family transcriptional regulator, biotin operon repressor / biotin---[acetyl-CoA-carboxylase] ligase: NXS98_14825.
- Biotinyl-5'-AMP => Holo-[carboxylase]. Biotinyl-5'-AMP + Apo-[carboxylase] <=> AMP + Holo-[carboxylase] (R05145, EC 6.3.4.15). Catalysed by BirA family transcriptional regulator, biotin operon repressor / biotin---[acetyl-CoA-carboxylase] ligase: NXS98_14825.
